Organism: Utricularia gibba
Source: MapMan bin assignment (PLAZA 5.0)

Genes assigned to this bin (1):
- unitig_746.g26546

MapMan bin: Protein homeostasis > ubiquitin-proteasome system > ubiquitin-fold protein deconjugation > ubiquitin deconjugation > OTU deubiquitinase activities > deubiquitinase (OTU2)
Identifier: 19.2.3.1.2.2
Parent bin: Protein homeostasis > ubiquitin-proteasome system > ubiquitin-fold protein deconjugation > ubiquitin deconjugation > OTU deubiquitinase activities
